Organism: Rattus norvegicus (translated from human by orthology)
Evidence: text mining, prediction, high-throughput screens or automatic expansion of pathway diagrams; not curated as such by hand

Text-mined or predicted regulation:
Transcription factors without a cited paper, each regulates transcription of [this gene product]: A0A0G2K331, Foxj2, Nrf1 [ReMap, DoRothEA confidence D]; A0A8I5ZMQ8, A6IHU9, Egr1, Fos, Foxa1, Hnf4a, Mitf [PAZAR, DoRothEA confidence D]; E2f2, E2f4 [RegNetwork, TRED, DoRothEA confidence D]

Target: A6JLI5
Identifier: A6JLI5